D-glycero-D-manno-heptose 7-phosphate biosynthesis in Leptospira johnsonii

Class: Carbohydrate biosynthesis. Proteins placed by automatic annotation (unreviewed entries).

Sub-pathway: D-glycero-alpha-D-manno-heptose 7-phosphate and D-glycero-beta-D-manno-heptose 7-phosphate from sedoheptulose 7-phosphate
Step 1 of 1: D-sedoheptulose-7-phosphate isomerase (EC 5.3.1.28). Genes: gmhA (LPTSP1_04640, A0A2P2CYK6)
  2 D-sedoheptulose 7-phosphate = D-glycero-alpha-D-manno-heptose 7-phosphate + D-glycero-beta-D-manno-heptose 7-phosphate [RHEA:27489]
